Organism: Beta vulgaris subsp. vulgaris
Source: MapMan bin assignment (MapMan store resource 534)

Genes assigned to this bin (1):
- bv5_123530_kmsw

MapMan bin: RNA processing > organelle machinery > RNA modification > C-to-U RNA editing > PPR-type RNA editing factor activities > RNA editing factor (MEF22)
Identifier: 16.6.2.2.4.17
Parent bin: RNA processing > organelle machinery > RNA modification > C-to-U RNA editing > PPR-type RNA editing factor activities
